Chorismate biosynthesis in Grimontia marina

Class: Metabolic intermediate biosynthesis. Proteins placed by automatic annotation (unreviewed entries).

Sub-pathway: chorismate from D-erythrose 4-phosphate and phosphoenolpyruvate
Step 1 of 7: 3-deoxy-7-phosphoheptulonate synthase (EC 2.5.1.54). Genes: aroF_1 (GMA8713_00615, A0A128EX12), aroG_1 (GMA8713_03049, A0A128FD78), aroG_2 (GMA8713_04146, A0A128FH35), aroF_3 (GMA8713_05174, A0A128FJZ1)
  D-erythrose 4-phosphate + phosphoenolpyruvate + H2O = 7-phospho-2-dehydro-3-deoxy-D-arabino-heptonate + phosphate [RHEA:14717]
Step 2 of 7: 3-dehydroquinate synthase (EC 4.2.3.4). Genes: aroB (GMA8713_01335, A0A128F0L6)
  7-phospho-2-dehydro-3-deoxy-D-arabino-heptonate = 3-dehydroquinate + phosphate [RHEA:21968]
Step 3 of 7: 3-dehydroquinate dehydratase (EC 4.2.1.10). Genes: aroQ_1 (GMA8713_02570, A0A128F918), aroQ_2 (GMA8713_04087, A0A128FIB9)
  3-dehydroquinate = 3-dehydroshikimate + H2O [RHEA:21096]
Step 4 of 7: shikimate dehydrogenase (NADP(+)) (EC 1.1.1.25). Genes: aroE (GMA8713_03336, A0A128FDX0)
  shikimate + NADP(+) = 3-dehydroshikimate + NADPH + H(+) [RHEA:17737]
Step 5 of 7: shikimate kinase (EC 2.7.1.71). Genes: aroK (GMA8713_01334, A0A128F1D1)
  shikimate + ATP = 3-phosphoshikimate + ADP + H(+) [RHEA:13121]
Step 6 of 7: 3-phosphoshikimate 1-carboxyvinyltransferase (EC 2.5.1.19). Genes: aroA (GMA8713_01148, A0A128EZ29)
  3-phosphoshikimate + phosphoenolpyruvate = 5-O-(1-carboxyvinyl)-3-phosphoshikimate + phosphate [RHEA:21256]
Step 7 of 7: chorismate synthase (EC 4.2.3.5). Genes: aroC (GMA8713_00095, A0A128ESZ3)
  5-O-(1-carboxyvinyl)-3-phosphoshikimate = chorismate + phosphate [RHEA:21020]
